# Protein translocation > endoplasmic reticulum > co-translational insertion system > SRP (signal recognition particle) complex

Organism: Marchantia polymorpha
Source: MapMan bin assignment (PLAZA 5.0)

Protein translocation > endoplasmic reticulum > co-translational insertion system > SRP (signal recognition particle) complex > component SRP19 (1):
- Mapoly0004s0269

Protein translocation > endoplasmic reticulum > co-translational insertion system > SRP (signal recognition particle) complex > component SRP72 (1):
- Mapoly0007s0138

Protein translocation > endoplasmic reticulum > co-translational insertion system > SRP (signal recognition particle) complex > component SRP9 (1):
Mapoly0042s0050

Protein translocation > endoplasmic reticulum > co-translational insertion system > SRP (signal recognition particle) complex > component SRP14 (1):
Mapoly0092s0041

Protein translocation > endoplasmic reticulum > co-translational insertion system > SRP (signal recognition particle) complex > component SRP54 (1):
- Mapoly0001s0238

Protein translocation > endoplasmic reticulum > co-translational insertion system > SRP (signal recognition particle) complex > component SRP68 (1):
- Mapoly0153s0017

Identifier: 23.3.1.1
Parent bin: Protein translocation > endoplasmic reticulum > co-translational insertion system
Child terms with annotated genes: Protein translocation > endoplasmic reticulum > co-translational insertion system > SRP (signal recognition particle) complex > component SRP19 (1); Protein translocation > endoplasmic reticulum > co-translational insertion system > SRP (signal recognition particle) complex > component SRP72 (1); Protein translocation > endoplasmic reticulum > co-translational insertion system > SRP (signal recognition particle) complex > component SRP9 (1); Protein translocation > endoplasmic reticulum > co-translational insertion system > SRP (signal recognition particle) complex > component SRP14 (1); Protein translocation > endoplasmic reticulum > co-translational insertion system > SRP (signal recognition particle) complex > component SRP54 (1); Protein translocation > endoplasmic reticulum > co-translational insertion system > SRP (signal recognition particle) complex > component SRP68 (1)
